EMBL GEMs Loktanella hongkongensis DSM 17492: Methionine Metabolism
Organism: Loktanella hongkongensis DSM 17492
15 reactions and 11 genes.
The model file names no subsystems; reactions are grouped by the subsystem or pathway that their identifiers have in BiGG, VMH, KEGG or MetaCyc, so a group may be only a fragment of its pathway.

- Acetyl-CoA + L-Homoserine <=> CoA + O Acetyl L homoserine in the cytosol. Homoserine O trans acetylase (EC 2.3.1.31), encoded by WP_017927002.1 or WP_017928518.1.
- Hydrogen sulfide + O Acetyl L homoserine => Acetate + H+ + L-Homocysteine in the cytosol. O acetylhomoserine  thiol  lyase (EC 2.5.1.49), encoded by WP_017927002.1.
- S-Adenosyl-L-homocysteine + H2O <=> Adenosine + L-Homocysteine in the cytosol. Adenosylhomocysteinase (EC 3.3.1.1), encoded by WP_017927774.1.
- 5-Methyltetrahydrofolate + L-Homocysteine => H+ + L-Methionine + 5,6,7,8-Tetrahydrofolate in the cytosol. Methionine synthase (EC 2.1.1.13), encoded by WP_017928750.1.
- ATP + H2O + L-Methionine => S-Adenosyl-L-methionine + Phosphate + Diphosphate in the cytosol. Methionine adenosyltransferase (EC 2.5.1.6), encoded by WP_017929697.1.
- S-Adenosyl-L-methionine + Cytosine <=> S-Adenosyl-L-homocysteine + H+ + 5-Methylcytosine in the cytosol. Cytosine 5 methyltransferase (EC 2.1.1.37), no gene assigned.
- S-Adenosyl-L-homocysteine + H2O => Adenine + S-Ribosyl-L-homocysteine in the cytosol. S-adenosylhomocysteine nucleosidase (EC 3.2.2.9), encoded by WP_017928326.1.
- Hydrogen peroxide + L-Methionine => H2O + L-Methionine Sulfoxide in the cytosol. Methionine oxidation (spontaneous), spontaneous (no gene).
- L-Methionine Sulfoxide + Reduced thioredoxin => H2O + L-Methionine + Oxidized thioredoxin in the cytosol. L-methionine-S-oxide reductase (EC 1.8.4.14), encoded by (WP_017927792.1 and WP_017928941.1) or (WP_017927986.1 and WP_017928941.1).
- Hydrogen peroxide + L-Methionine => H2O + L-methionine-R-sulfoxide in the cytosol. Methionine oxidation 2 (spontaneous), spontaneous (no gene).
- L-methionine-R-sulfoxide + Reduced thioredoxin => H2O + L-Methionine + Oxidized thioredoxin in the cytosol. L-methionine-R-sulfoxide reductase (EC 1.8.4.14), encoded by WP_017929400.1 or (WP_017927792.1 and WP_017929400.1) or (WP_017927986.1 and WP_017929400.1).
- L-Homoserine + Succinyl-CoA => CoA + O-Succinyl-L-homoserine in the cytosol. Homoserine O-succinyltransferase (EC 2.3.1.46), encoded by WP_017928518.1.
- L-Cysteine + O-Succinyl-L-homoserine => L-Cystathionine + H+ + Succinate in the cytosol. O-succinylhomoserine lyase (L-cysteine) (EC 2.5.1.48), encoded by WP_017927002.1.
- L-Cystathionine + H2O => L-Homocysteine + Ammonium + Pyruvate in the cytosol. Cystathionine b-lyase (EC 4.4.1.8), encoded by WP_017927002.1 or WP_017927976.1.
- Hydrogen sulfide + O-Succinyl-L-homoserine => H+ + L-Homocysteine + Succinate in the cytosol. O-succinylhomoserine lyase (H2S) (EC 2.5.1.48), encoded by WP_017927002.1.

Genes: WP_017927774.1, WP_017928326.1, WP_017927002.1, WP_017927976.1, WP_017928518.1, WP_017929697.1, WP_017928750.1, WP_017927792.1, WP_017928941.1, WP_017927986.1, WP_017929400.1